Heme O biosynthesis in Gelidibacter gilvus

Class: Porphyrin-containing compound metabolism. Proteins placed by automatic annotation (unreviewed entries).

Sub-pathway: heme O from protoheme
Step 1 of 1: heme o synthase (EC 2.5.1.141). Genes: cyoE (ESZ48_03665, A0A4Q0XM56)
  heme b + (2E,6E)-farnesyl diphosphate + H2O = Fe(II)-heme o + diphosphate [RHEA:28070]
